Protein pupylation in Mycolicibacterium celeriflavum

Class: Protein modification. Proteins placed by automatic annotation (unreviewed entries).

Other members. Genes: pafA (MCEL_05300, A0A1X0BZ57)
